(R)-mevalonate biosynthesis in Amphibalanus amphitrite

Class: Metabolic intermediate biosynthesis. Proteins placed by automatic annotation (unreviewed entries).

Sub-pathway: (R)-mevalonate from acetyl-CoA
Step 2 of 3: hydroxymethylglutaryl-CoA synthase (EC 2.3.3.10). Genes: HMGCS-1 (FJT64_003013, A0A6A4WJE0)
  acetoacetyl-CoA + acetyl-CoA + H2O = (3S)-3-hydroxy-3-methylglutaryl-CoA + CoA + H(+) [RHEA:10188]
Step 3 of 3: hydroxymethylglutaryl-CoA reductase (NADPH) (EC 1.1.1.34). Genes: HMGCR_2 (FJT64_017948, A0A6A4XA02)
  (R)-mevalonate + 2 NADP(+) + CoA = (3S)-3-hydroxy-3-methylglutaryl-CoA + 2 NADPH + 2 H(+) [RHEA:15989]
